A KEGG organism pathway
Organism: Lotus japonicus (Eukaryotes > Plants > Eudicots > Pea family)
Genes are placed on KEGG's reference pathway by orthology. The organism may not use every step.

## Reactions
  GDP-L-fucose + [Protein]-L-serine <=> GDP + G13052 (R09295, EC 2.4.1.221). Catalysed by peptide-O-fucosyltransferase: Lj6g3v1089070.1.
  UDP-N-acetyl-D-glucosamine + [Protein]-L-serine <=> UDP + G12573 (R09304, EC 2.4.1.255). Catalysed by protein O-GlcNAc transferase: Lj5g3v0803050.1, Lj5g3v1303350.2, Lj5g3v1303350.1.

## Other genes on the map
  Lj0g3v0169049.1: - [K20781; EC 2.4.1.-]
  Lj1g3v3740580.1: - [K20781; EC 2.4.1.-]
  Lj5g3v2146950.1: - [K20781; EC 2.4.1.-]
  Lj5g3v0528950.1: - [K20782; EC 2.4.2.58]
  Lj0g3v0324599.1: - [K20782; EC 2.4.2.58]
  Lj0g3v0324599.2: - [K20782; EC 2.4.2.58]
  Lj2g3v3022970.2: - [K20782; EC 2.4.2.58]
  Lj2g3v3022970.1: - [K20782; EC 2.4.2.58]
  Lj3g3v3338400.1: - [K20783; EC 2.4.2.-]
  Lj0g3v0260439.2: - [K20783; EC 2.4.2.-]
  Lj3g3v3338390.1: - [K20783; EC 2.4.2.-]
  Lj0g3v0260439.1: - [K20783; EC 2.4.2.-]
  Lj2g3v1550670.1: - [K20784; EC 2.4.2.-]
  Lj0g3v0121499.1: - [K20784; EC 2.4.2.-]
  Lj0g3v0121499.2: - [K20784; EC 2.4.2.-]
  Lj2g3v1550670.2: - [K20784; EC 2.4.2.-]

Name of this pathway: Other types of O-glycan biosynthesis - Lotus japonicus
KEGG pathway lja00514
Class: Metabolism > Glycan biosynthesis and metabolism

O-linked glycosylation is the attachment of monosaccharides to the hydroxyl groups of amino acids, mostly serine and threonine, and is found in eukaryotes, archaea and bacteria. O-glycans exhibit diverse types of modifications where the innermost monosaccharide is N-acetylgalactosamine (map00512), mannose in mammals (map00515), and others (this map) including N-acetylglucosamine, fucose, glucose, galactose, mannose in yeast and arabinose in plants.
